MapMan bin: Solute transport > carrier-mediated transport > DMT superfamily > glutathione transporter (CLT)
Species: Zostera marina
Database: MapMan bin assignment (PLAZA 5.0)
Identifier: 24.2.1.3
Parent bin: Solute transport > carrier-mediated transport > DMT superfamily

Genes assigned to this bin (2):
- Zosma01g36460
- Zosma05g17960
